Organism: Penelope pileata. Proteins placed by automatic annotation (unreviewed entries).

Sub-pathway: pyridoxal 5'-phosphate from pyridoxal
Step 1 of 1: pyridoxal kinase (EC 2.7.1.35). Genes: Pdxk (PENPIL_R08033, A0A851NJI1)
  pyridoxal + ATP = pyridoxal 5'-phosphate + ADP + H(+) [RHEA:10224]
  pyridoxamine + ATP = pyridoxamine 5'-phosphate + ADP + H(+) [RHEA:25104]
  pyridoxine + ATP = pyridoxine 5'-phosphate + ADP + H(+) [RHEA:25108]

Not placed at a step:
Other members. Genes: Pnpo (PENPIL_R15208, A0A851P470)

Pathway: pyridoxal 5'-phosphate salvage (cofactor metabolism) in Penelope pileata.
